Pathway: RNA polymerase - Curtobacterium pomorum
KEGG pathway cpom03020
Organism: Curtobacterium pomorum (Prokaryotes > Bacteria > Actinomycetota > Curtobacterium)
The steps and any description are KEGG's general ones. This genome's genes are matched to them by orthology.
Only part of this genome's gene assignments is listed here.
Class: Genetic Information Processing > Transcription

## Genes
rpoB (ACGH48_17750): DNA-directed RNA polymerase subunit beta [K03043; EC 2.7.7.6]
rpoC (ACGH48_17745): DNA-directed RNA polymerase subunit beta' [K03046; EC 2.7.7.6]
rpoZ (ACGH48_10815): DNA-directed RNA polymerase subunit omega [K03060; EC 2.7.7.6]
